Biosynthesis of various plant secondary metabolites - Ornithinimicrobium faecis
KEGG pathway ofa00999
Organism: Ornithinimicrobium faecis (Prokaryotes > Bacteria > Actinomycetota > Ornithinimicrobium)
The steps and any description are KEGG's general ones. This genome's genes are matched to them by orthology.
Class: Metabolism > Biosynthesis of other secondary metabolites

## Reactions
L-Methionine => S-Adenosyl-L-methionine. Orthophosphate + Diphosphate + S-Adenosyl-L-methionine <=> ATP + L-Methionine + H2O (R00177, EC 2.5.1.6). Catalysed by S-adenosylmethionine synthetase: metK (NF556_11805).
cis-beta-D-Glucosyl-2-hydroxycinnamate => cis-2-Hydroxycinnamate. cis-beta-D-Glucosyl-2-hydroxycinnamate + H2O <=> cis-2-Hydroxycinnamate + D-Glucose (R04998, EC 3.2.1.21). Catalysed by beta-glucosidase: NF556_00610, NF556_02810; beta-glucosidase: NF556_08750.
